Organism: Bos taurus

Inferred computationally, by protein orthology, from the curated human pathway; names of forms and residue numbers follow that pathway's proteins.

Steps in order:

Step 1. RHOBTB3 binds ATP
Inputs: RHOBTB3 [trans-Golgi network membrane] + ATP [cytosol]
Outputs: RHOBTB3:ATP [trans-Golgi network membrane]
Where:
  RHOBTB3:ATP = complex of RHOBTB3, ATP
References, PMID: 19490898
Leads to: step 3, step 2

Step 2. RHOBTB3 binds interacting proteins at trans-Golgi network
Inputs: RHOBTB3 interacting proteins [cytosol] + RHOBTB3:ATP [trans-Golgi network membrane]
Outputs: RHOBTB3:ATP:RHOBTB3 interacting proteins [trans-Golgi network membrane]
Where:
  RHOBTB3 interacting proteins = any of CUL3, RAB9A, RAB9B, CCNE1, LRRC41, HGS, PLIN3, HTR7, E1BL53
  RHOBTB3:ATP:RHOBTB3 interacting proteins = complex of RHOBTB3 interacting proteins, RHOBTB3:ATP
References, PMID: 19019082, 26215701, 22709582, 22245496, 19490898, 24145166

Step 3. RHOBTB3 hydrolyzes ATP
Inputs: H2O [cytosol] + RHOBTB3:ATP [trans-Golgi network membrane]
Outputs: Pi [cytosol] + RHOBTB3:ADP [trans-Golgi network membrane]
Enzyme or catalyst: RHOBTB3:ATP [trans-Golgi network membrane], ATP hydrolysis activity (active unit: RHOBTB3) (EC 3.6.1.3)
Where:
  RHOBTB3:ADP = complex of ADP, RHOBTB3
References, PMID: 19490898

Members (10): CCNE1, CUL3, E1BL53, HGS, HTR7, LRRC41, PLIN3, RAB9A, RAB9B, RHOBTB3

Pathway: RHOBTB3 ATPase cycle
Reactome R-BTA-9706019

Parent pathway: Signaling by Rho GTPases, Miro GTPases and RHOBTB3

References, PMID: 27314390, 17035353, 18298893, 19490898